# Base excision repair - Bacillus subtilis subsp. subtilis 168
KEGG pathway bsu03410
Organism: Bacillus subtilis subsp. subtilis 168 (Prokaryotes > Bacteria > Bacilli > Bacillus)
Class: Genetic Information Processing > Replication and repair

Base excision repair (BER) is the predominant DNA damage repair pathway for the processing of small base lesions, derived from oxidation and alkylation damages. BER is normally defined as DNA repair initiated by lesion-specific DNA glycosylases and completed by either of the two sub-pathways: short-patch BER where only one nucleotide is replaced and long-patch BER where 2-13 nucleotides are replaced. Each sub-pathway of BER relies on the formation of protein complexes that assemble at the site of the DNA lesion and facilitate repair in a coordinated fashion. This process of complex formation appears to provide an increase in specificity and efficiency to the BER pathway, thereby facilitating the maintenance of genome integrity by preventing the accumulation of highly toxic repair intermediates.

Genes
  nth (BSU22340): endonuclease III [K10773; EC 3.2.2.-, 4.2.99.18]
  ung (BSU37970): uracil-DNA glycosylase [K03648; EC 3.2.2.27]
  yfhQ (BSU08630): A/G-specific adenine glycosylase [K03575; EC 3.2.2.31]
  yxlJ (BSU38620): 3-methyladenine DNA glycosylase [K03652; EC 3.2.2.21]
  mutM (BSU29080): formamidopyrimidine-DNA glycosylase [K10563; EC 3.2.2.23, 4.2.99.18]
  alkA (BSU01800): DNA-3-methyladenine glycosylase [K01247; EC 3.2.2.21]
  yfjP (BSU08010): DNA-3-methyladenine glycosylase YfjP [K01247; EC 3.2.2.21]
  exoAA (BSU40880): exodeoxyribonuclease [K01142; EC 3.1.11.2]
  yqfS (BSU25130): endonuclease IV [K01151; EC 3.1.21.2]
  polA (BSU29090): DNA polymerase I [K02335; EC 2.7.7.7]
  yorK (BSU20350): single-strand DNA-specific exonuclease YorK [K07462; EC 3.1.-.-]
  recJ (BSU27620): single-stranded-dna-specific exonuclease RecJ [K07462; EC 3.1.-.-]
  ligA (BSU06620): DNA ligase [K01972; EC 6.5.1.2]

References
  Krwawicz J et al. Bacterial DNA repair genes and their eukaryotic homologues: 1. Mutations in genes involved in base excision repair (BER) and DNA-end processors and their implication in mutagenesis and human disease. Acta Biochim Pol 54:413-34 (2007)
  Almeida KH and Sobol RW. A unified view of base excision repair: lesion-dependent protein complexes regulated by post-translational modification. DNA Repair (Amst) 6:695-711 (2007) doi:10.1016/j.dnarep.2007.01.009
  Moen MN et al. Uracil-DNA glycosylase of Thermoplasma acidophilum directs long-patch base excision repair, which is promoted by deoxynucleoside triphosphates and ATP/ADP, into short-patch repair. J Bacteriol 193:4495-508 (2011) doi:10.1128/JB.00233-11
  Ikeda S and Seki S. [Base excision repair: DNA glycosylase and AP endonuclease] Tanpakushitsu Kakusan Koso 46:916-23 (2001)
